Protein lipoylation via endogenous pathway in Metarhizium hybridum

Class: Protein modification. Proteins placed by automatic annotation (unreviewed entries).

Other members. Genes: MAN_10392 (A0A0B4F1P1)
